# Proximal tubule bicarbonate reclamation - Dipodomys spectabilis (banner-tailed kangaroo rat)
KEGG pathway dsp04964
Organism: Dipodomys spectabilis (banner-tailed kangaroo rat) (Eukaryotes > Animals > Mammals > Rodents)
The steps and any description are KEGG's general ones. This genome's genes are matched to them by orthology.
Class: Organismal Systems > Excretory system

[Genes]
Mdh1 (122117517): malate dehydrogenase, cytoplasmic [K00025; EC 1.1.1.37]
122106181: glutamate dehydrogenase, mitochondrial-like [K00261; EC 1.4.1.3]
Glud1 (122116473): LOW QUALITY PROTEIN: glutamate dehydrogenase 1, mitochondrial [K00261; EC 1.4.1.3]
Gls (122115056): glutaminase kidney isoform, mitochondrial isoform X1 [K01425; EC 3.5.1.2]
Gls2 (122124247): glutaminase liver isoform, mitochondrial isoform X1 [K01425; EC 3.5.1.2]
Fxyd2 (122110287): sodium/potassium-transporting ATPase subunit gamma isoform X1 [K01538]
Atp1a3 (122097361): sodium/potassium-transporting ATPase subunit alpha-3 [K01539; EC 7.2.2.13]
Atp1a4 (122109204): sodium/potassium-transporting ATPase subunit alpha-4 [K01539; EC 7.2.2.13]
122109693: sodium/potassium-transporting ATPase subunit alpha-2 isoform X1 [K01539; EC 7.2.2.13]
Atp1a1 (122118322): sodium/potassium-transporting ATPase subunit alpha-1 isoform X1 [K01539; EC 7.2.2.13]
Atp1b3 (122095270): sodium/potassium-transporting ATPase subunit beta-3 [K01540]
Atp1b4 (122095401): protein ATP1B4 isoform X1 [K01540]
122098267: sodium/potassium-transporting ATPase subunit beta-3-like [K01540]
Atp1b2 (122100434): sodium/potassium-transporting ATPase subunit beta-2 [K01540]
Atp1b1 (122103692): sodium/potassium-transporting ATPase subunit beta-1 [K01540]
Pck2 (122113486): phosphoenolpyruvate carboxykinase [GTP], mitochondrial isoform X1 [K01596; EC 4.1.1.32]
Pck1 (122124571): phosphoenolpyruvate carboxykinase, cytosolic [GTP] [K01596; EC 4.1.1.32]
Aqp1 (122120773): aquaporin-1 [K09864]
Slc9a3 (122121030): sodium/hydrogen exchanger 3 [K12040]
Slc4a4 (122106716): electrogenic sodium bicarbonate cotransporter 1 isoform X1 [K13575]
Slc38a3 (122095686): sodium-coupled neutral amino acid transporter 3 [K13576]
Slc25a10 (122099410): mitochondrial dicarboxylate carrier [K13577]
122096727: carbonic anhydrase 2 [K18245; EC 4.2.1.1]
Ca4 (122117120): carbonic anhydrase 4 [K18246; EC 4.2.1.1]
